# Cell cycle organisation > mitosis and meiosis > sister chromatid separation > cohesin loading > SCC2-SCC4 adherin complex > adherin (SCC2)

Organism: Setaria italica
Source: MapMan bin assignment (PLAZA 5.0)

Genes assigned to this bin (1):
- Seita.2G002900

Identifier: 13.3.4.2.1.1
Parent bin: Cell cycle organisation > mitosis and meiosis > sister chromatid separation > cohesin loading > SCC2-SCC4 adherin complex
